Histidine metabolism in Chitinophaga niabensis DSM 24787
Subsystem of EMBL GEMs Chitinophaga niabensis DSM 24787, a genome-scale metabolic model of Chitinophaga niabensis DSM 24787. It holds 14 reactions and 15 genes.
The model file names no subsystems; reactions are grouped by the subsystem or pathway that their identifiers have in BiGG, VMH, KEGG or MetaCyc, so a group may be only a fragment of its pathway.

1. Allantoate amidinohydrolase  reversible, EC 3.5.3.4
   Allantoate + H2O <=> (-)-Ureidoglycolate + Urea  (cytosol)

2. Imidazoleglycerol-phosphate dehydratase, EC 4.2.1.19
   D-erythro-1-(Imidazol-4-yl)glycerol 3-phosphate => H2O + 3-(Imidazol-4-yl)-2-oxopropyl phosphate  (cytosol)
   Genes: WP_074239890.1

3. Histidinol-phosphate transaminase, EC 2.6.1.9
   L-Glutamate + 3-(Imidazol-4-yl)-2-oxopropyl phosphate => 2-Oxoglutarate + L-Histidinol phosphate  (cytosol)
   Genes: WP_074239891.1

4. Histidinol-phosphatase, EC 3.1.3.15
   H2O + L-Histidinol phosphate => L-Histidinol + Phosphate  (cytosol)
   Genes: WP_074239890.1 or WP_074241894.1

5. Histidinol dehydrogenase, EC 1.1.1.23
   H2O + L-Histidinol + 2 NAD+ => 3 H+ + L-Histidine + 2 NADH  (cytosol)
   Genes: WP_074239892.1 or WP_074242881.1

6. Histidase r, EC 4.3.1.3
   L-Histidine => Ammonium + Urocanate  (cytosol)
   Genes: WP_074239859.1 or WP_074243018.1

7. Urocanase, EC 4.2.1.49
   H2O + Urocanate => 4-Imidazolone-5-propanoate  (cytosol)
   Genes: WP_074243019.1

8. Imidazolonepropionase, EC 3.5.2.7
   H2O + 4-Imidazolone-5-propanoate => H+ + N-Formimidoyl-L-glutamate  (cytosol)
   Genes: WP_074243020.1

9. Formimidoylglutamase, EC 3.5.3.8
   H+ + H2O + N-Formimidoyl-L-glutamate => L-Glutamate + Formamide  (cytosol)
   Genes: WP_074243021.1

10. Phosphoribosylpyrophosphate synthetase, EC 2.7.6.1
   ATP + Alpha-D-Ribose 5-phosphate <=> AMP + H+ + 5-Phospho-alpha-D-ribose 1-diphosphate  (cytosol)
   Genes: WP_074240181.1 or WP_074241141.1

11. ATP phosphoribosyltransferase, EC 2.4.2.17
   ATP + 5-Phospho-alpha-D-ribose 1-diphosphate => Diphosphate + 1-(5-Phosphoribosyl)-ATP  (cytosol)
   Genes: WP_074239893.1

12. Phosphoribosyl-ATP pyrophosphatase, EC 3.6.1.31
   H2O + 1-(5-Phosphoribosyl)-ATP => H+ + Diphosphate + 1-(5-Phosphoribosyl)-AMP  (cytosol)
   Genes: WP_074239879.1

13. Phosphoribosyl-AMP cyclohydrolase, EC 3.5.4.19
   H2O + 1-(5-Phosphoribosyl)-AMP => 1-(5-Phosphoribosyl)-5-[(5-phosphoribosylamino)methylideneamino]imidazole-4-carboxamide  (cytosol)
   Genes: WP_074239879.1

14. 1-(5-phosphoribosyl)-5-[(5-phosphoribosylamino)methylideneamino)imidazole-4-carboxamide isomerase, EC 5.3.1.16
   1-(5-Phosphoribosyl)-5-[(5-phosphoribosylamino)methylideneamino]imidazole-4-carboxamide <=> 5-[(5-phospho-1-deoxyribulos-1-ylamino)methylideneamino]-1-(5-phosphoribosyl)imidazole-4-carboxamide  (cytosol)
   Genes: WP_084185661.1

Genes: WP_074239893.1, WP_074243021.1, WP_074239859.1, WP_074243018.1, WP_074239892.1, WP_074242881.1, WP_074239890.1, WP_074241894.1, WP_074239891.1, WP_074243020.1, WP_074239879.1, WP_084185661.1, WP_074240181.1, WP_074241141.1, WP_074243019.1